Organism: Zea mays
Source: MapMan bin assignment (PLAZA 5.0)

Genes assigned to this bin (2):
- LOC100282878 (Diphosphomevalonate decarboxylase MVD2)
- LOC103643980 (diphosphomevalonate decarboxylase MVD2, peroxisomal)

MapMan bin: Secondary metabolism > terpenoids > mevalonate pathway > mevalonate diphosphate decarboxylase
Identifier: 9.1.1.6
Parent bin: Secondary metabolism > terpenoids > mevalonate pathway
